Phytoene biosynthesis in Gordonibacter massiliensis (ex Traore et al. 2017)

Class: Carotenoid biosynthesis. Proteins placed by automatic annotation (unreviewed entries).

Other members. Genes: H7313_10485 (A0A842JC20)
